Thiamine metabolism - Xanthomonas translucens pv. undulosa
KEGG pathway xtn00730
Organism: Xanthomonas translucens pv. undulosa (Prokaryotes > Bacteria > other Gammaproteobacteria > Xanthomonas)
The steps and any description are KEGG's general ones. This genome's genes are matched to them by orthology.
Class: Metabolism > Metabolism of cofactors and vitamins

Thiamine biosynthesis, prokaryotes, AIR (+ DXP/tyrosine) => TMP/TPP (module M00127, partly present)
1. Sulfur-carrier protein => Adenylyl-[sulfur-carrier protein]. Reaction R07459. No gene is listed for this step.
2. Adenylyl-[sulfur-carrier protein] => Thiocarboxy-[sulfur-carrier protein]. Reaction R07461. No gene is listed for this step.
3. New starting compound: L-Tyrosine => Iminoglycine. Reaction R10246. No gene is listed for this step.
4. 1-Deoxy-D-xylulose 5-phosphate + Iminoglycine + Thiocarboxy-[sulfur-carrier protein] => 2-[(2R,5Z)-2-Carboxy-4-methylthiazol-5(2H)-ylidene]ethyl phosphate. 1-Deoxy-D-xylulose 5-phosphate + Iminoglycine + Thiocarboxy-[sulfur-carrier protein] <=> 2-[(2R,5Z)-2-Carboxy-4-methylthiazol-5(2H)-ylidene]ethyl phosphate + Sulfur-carrier protein + 2 H2O (R10247, EC 2.8.1.10). Catalysed by thiazole synthase: FD63_14650.
5. 2-[(2R,5Z)-2-Carboxy-4-methylthiazol-5(2H)-ylidene]ethyl phosphate => 2-(2-Carboxy-4-methylthiazol-5-yl)ethyl phosphate. Reaction R09977. No gene is listed for this step.
6. New starting compound: Aminoimidazole ribotide => 4-Amino-2-methyl-5-(phosphooxymethyl)pyrimidine. Aminoimidazole ribotide + S-Adenosyl-L-methionine <=> 4-Amino-2-methyl-5-(phosphooxymethyl)pyrimidine + 5'-Deoxyadenosine + L-Methionine + Formate + CO (R03472, EC 4.1.99.17). Catalysed by phosphomethylpyrimidine synthase: FD63_15310.
7. 4-Amino-2-methyl-5-(phosphooxymethyl)pyrimidine => 4-Amino-5-hydroxymethyl-2-methylpyrimidine diphosphate. ATP + 4-Amino-2-methyl-5-(phosphooxymethyl)pyrimidine <=> ADP + 4-Amino-5-hydroxymethyl-2-methylpyrimidine diphosphate (R04509, EC 2.7.4.7). Catalysed by hydroxymethylpyrimidine/phosphomethylpyrimidine kinase: FD63_10830.
8. 4-Amino-5-hydroxymethyl-2-methylpyrimidine diphosphate + 2-(2-Carboxy-4-methylthiazol-5-yl)ethyl phosphate => Thiamin monophosphate. 4-Amino-5-hydroxymethyl-2-methylpyrimidine diphosphate + 2-(2-Carboxy-4-methylthiazol-5-yl)ethyl phosphate <=> Thiamin monophosphate + Diphosphate + CO2 (R10712, EC 2.5.1.3). Catalysed by thiamine-phosphate pyrophosphorylase: FD63_15160.
9. Thiamin monophosphate => Thiamin diphosphate. ATP + Thiamin monophosphate <=> ADP + Thiamin diphosphate (R00617, EC 2.7.4.16). Catalysed by thiamine-monophosphate kinase: FD63_16130.

Thiamine salvage pathway, HMP/HET => TMP (module M00899, partly present)
1. 5-(2-Hydroxyethyl)-4-methylthiazole => 4-Methyl-5-(2-phosphooxyethyl)thiazole. Reaction R04448. No gene is listed for this step.
2. New starting compound: 4-Amino-5-hydroxymethyl-2-methylpyrimidine => 4-Amino-2-methyl-5-(phosphooxymethyl)pyrimidine. ATP + 4-Amino-5-hydroxymethyl-2-methylpyrimidine <=> ADP + 4-Amino-2-methyl-5-(phosphooxymethyl)pyrimidine (R03471, EC 2.7.1.49). Catalysed by hydroxymethylpyrimidine/phosphomethylpyrimidine kinase: FD63_10830.
3. 4-Amino-2-methyl-5-(phosphooxymethyl)pyrimidine => 4-Amino-5-hydroxymethyl-2-methylpyrimidine diphosphate. Reaction R04509 (FD63_10830), as in step 7 of module M00127.
4. 4-Amino-5-hydroxymethyl-2-methylpyrimidine diphosphate + 4-Methyl-5-(2-phosphooxyethyl)thiazole => Thiamin monophosphate. 4-Amino-5-hydroxymethyl-2-methylpyrimidine diphosphate + 4-Methyl-5-(2-phosphooxyethyl)thiazole <=> Diphosphate + Thiamin monophosphate (R03223, EC 2.5.1.3). Catalysed by thiamine-phosphate pyrophosphorylase: FD63_15160.

Further reactions
Thiamin monophosphate => Thiamine. Thiamin monophosphate + H2O <=> Thiamine + Orthophosphate (R02135, EC 3.1.3.1, 3.1.3.100). Catalysed by alkaline phosphatase: FD63_06585; ribosome biogenesis GTPase / thiamine phosphate phosphatase: FD63_15535.
Thiamin diphosphate => Thiamin monophosphate. Thiamin diphosphate + H2O <=> Thiamin monophosphate + Orthophosphate (R00615, EC 3.6.1.-). Catalysed by ribosome biogenesis GTPase / thiamine phosphate phosphatase: FD63_15535.
Thiamin diphosphate => Thiamin triphosphate. Thiamin diphosphate + ADP <=> Thiamin triphosphate + AMP (R11319, EC 2.7.4.3). Catalysed by adenylate kinase: FD63_15260.
D-Glyceraldehyde 3-phosphate + Pyruvate => 1-Deoxy-D-xylulose 5-phosphate. Pyruvate + D-Glyceraldehyde 3-phosphate <=> 1-Deoxy-D-xylulose 5-phosphate + CO2 (R05636, EC 2.2.1.7). Catalysed by 1-deoxy-D-xylulose-5-phosphate synthase: FD63_08050.
